A KEGG organism pathway
Organism: Solea solea (common sole) (Eukaryotes > Animals > Fishes > other Teleostei)
Projected from a reference pathway through KEGG orthologs, so not all of it need apply to this organism.

[Reaction sequence 1]
1) Ammonia => Carbamoyl phosphate. 2 ATP + Ammonia + CO2 + H2O <=> 2 ADP + Orthophosphate + Carbamoyl phosphate (R00149, EC 6.3.4.16). Catalysed by carbamoyl-phosphate synthase (ammonia): cps1 (131455283).
2) Carbamoyl phosphate + L-Ornithine => L-Citrulline. Carbamoyl phosphate + L-Ornithine <=> Orthophosphate + L-Citrulline (R01398, EC 2.1.3.3). Catalysed by ornithine carbamoyltransferase: otc (131449592).
3) L-Citrulline + L-Aspartate => N-(L-Arginino)succinate. ATP + L-Citrulline + L-Aspartate <=> AMP + Diphosphate + N-(L-Arginino)succinate (R01954, EC 6.3.4.5). Catalysed by argininosuccinate synthase: ass1 (131446347).
4) N-(L-Arginino)succinate => L-Arginine + Fumarate. N-(L-Arginino)succinate <=> Fumarate + L-Arginine (R01086, EC 4.3.2.1). Catalysed by argininosuccinate lyase: asl (131458191).
5) L-Arginine => L-Ornithine + Urea. L-Arginine + H2O <=> L-Ornithine + Urea (R00551, EC 3.5.3.1). Catalysed by arginase: arg2 (131444685), arg1 (131448303).

[Reaction sequence 2 (genes listed for only part of it)]
1) Ammonia => L-Glutamine. ATP + L-Glutamate + Ammonia <=> ADP + Orthophosphate + L-Glutamine (R00253, EC 6.3.1.2). Catalysed by glutamine synthetase: 131445979, 131465990, 131467661, 131469912.
2) L-Glutamine => Carbamoyl phosphate. 2 ATP + L-Glutamine + HCO3- + H2O <=> 2 ADP + Orthophosphate + L-Glutamate + Carbamoyl phosphate (R00575, EC 6.3.5.5). Catalysed by carbamoyl-phosphate synthase / aspartate carbamoyltransferase / dihydroorotase: cad (131443594).
3) Carbamoyl phosphate => L-Citrulline. Reaction R01398 (otc), as in step 2 of reaction sequence 1.
4) L-Citrulline => N-(L-Arginino)succinate. Reaction R01954 (ass1), as in step 3 of reaction sequence 1.
5) N-(L-Arginino)succinate => L-Arginine. Reaction R01086 (asl), as in step 4 of reaction sequence 1.
6) L-Arginine => CO2 + Ammonia. Reaction R13308. No gene is listed for this step.

[Further reactions]
- L-Glutamate => N-Acetyl-L-glutamate. Acetyl-CoA + L-Glutamate <=> CoA + N-Acetyl-L-glutamate (R00259, EC 2.3.1.1). Catalysed by N-acetylglutamate synthase: nags (131476072).
- N-Acetylornithine => L-Ornithine. N-Acetylornithine + H2O <=> Acetate + L-Ornithine (R00669, EC 3.5.1.14). Catalysed by aminoacylase: 131460289.
- L-Glutamate <=> Ammonia. L-Glutamate + NAD+ + H2O <=> 2-Oxoglutarate + Ammonia + NADH + H+ (R00243, EC 1.4.1.3). Catalysed by glutamate dehydrogenase (NAD(P)+): glud1b (131448219), 131473629.
- L-Glutamate <=> Ammonia. L-Glutamate + NADP+ + H2O <=> 2-Oxoglutarate + Ammonia + NADPH + H+ (R00248, EC 1.4.1.3). Catalysed by glutamate dehydrogenase (NAD(P)+): glud1b, 131473629.
- L-Arginine <=> L-Citrulline. 2 L-Arginine + 4 Oxygen + 3 NADPH + 3 H+ <=> 2 Nitric oxide + 2 L-Citrulline + 3 NADP+ + 4 H2O (R00557, EC 1.14.13.39). Catalysed by nitric-oxide synthase, brain: nos1 (131463796).
- L-Glutamine => Ammonia. L-Glutamine + H2O <=> L-Glutamate + Ammonia (R00256, EC 3.5.1.2, 6.3.5.5). Catalysed by glutaminase: 131448942, gls2b (131460818), 131468893, glsb (131477174); carbamoyl-phosphate synthase / aspartate carbamoyltransferase / dihydroorotase: cad.
- 2-Oxoglutarate => L-Glutamate. L-Alanine + 2-Oxoglutarate <=> Pyruvate + L-Glutamate (R00258, EC 2.6.1.2). Catalysed by alanine transaminase: si:ch211-217a12.1 (131456210), gpt (131456563), 131466015, 131466092, 131468848.
- 2-Oxoglutarate => L-Glutamate. L-Aspartate + 2-Oxoglutarate <=> Oxaloacetate + L-Glutamate (R00355, EC 2.6.1.1). Catalysed by aspartate aminotransferase, cytoplasmic: 131467537, got1 (131474385); aspartate aminotransferase, mitochondrial: got2b (131460020).

This pathway is Arginine biosynthesis - Solea solea (common sole).
KEGG pathway ssoe00220
Class: Metabolism > Amino acid metabolism

[Modules complete in this genome]
- Urea cycle (M00029)
- Arginine biosynthesis, ornithine => arginine (M00844)
